Steroid biosynthesis in Meleagris gallopavo

Class: Lipid metabolism. Proteins placed by automatic annotation (unreviewed entries).

Other members. Genes: LOC100540331 (G1ND87)
